Glycine biosynthesis in Pueribacillus theae

Class: Amino-acid biosynthesis. Proteins placed by automatic annotation (unreviewed entries).

Sub-pathway: glycine from L-serine
Step 1 of 1: glycine hydroxymethyltransferase (EC 2.1.2.1). Genes: glyA (DCC39_08850, A0A2U1K3Q9)
  (6R)-5,10-methylene-5,6,7,8-tetrahydrofolate + glycine + H2O = (6S)-5,6,7,8-tetrahydrofolate + L-serine [RHEA:15481]
